16S rRNA modification in Priestia aryabhattai K13

Genome GCF_002688605.1 (Bacilli); 10 of 16 orthologous groups present.

- RsmA, 16S rRNA A1518 and A1519 N6-dimethyltransferase RsmA/KsgA/DIM1 (COG0030; EC 2.1.1.182): CR091_RS00305 (WP_028412637.1, 292 aa), CR091_RS04610 (WP_028412163.1, 283 aa)
- RsmB, 16S rRNA C967 or C1407 C5-methylase, RsmB/RsmF family (COG0144; EC 2.1.1.176): CR091_RS20690 (WP_028411454.1, 446 aa)
- RsmD, 16S rRNA G966 N2-methylase RsmD (COG0742; EC 2.1.1.171): CR091_RS21005 (WP_099331259.1, 189 aa)
- RsmE, 16S rRNA U1498 N3-methylase RsmE (COG1385; EC 2.1.1.193): CR091_RS22295 (WP_099331294.1, 250 aa)
- RsmG, 16S rRNA G527 N7-methylase RsmG (COG0357; EC 2.1.1.170): CR091_RS25920 (WP_013085565.1, 238 aa)
- RmsH, 16S rRNA C1402 N4-methylase RsmH (COG0275; EC 2.1.1.199): CR091_RS20920 (WP_028411477.1, 311 aa), CR091_RS23765 (WP_028411843.1, 189 aa)
- RsmI, 16S rRNA C1402 (ribose-2'-O) methylase RsmI (COG0313; EC 2.1.1.198): CR091_RS00280 (WP_016762698.1, 290 aa)
- RimM, 16S rRNA maturation factor RimM (COG0806): CR091_RS20550 (WP_028411442.1, 170 aa)
- RsuA, 16S rRNA U516 or 23S rRNA U2605 pseudouridylate synthase RsuA (COG1187; EC 5.4.99.19): CR091_RS02605 (WP_014461744.1, 238 aa), CR091_RS21355 (WP_028411537.1, 241 aa), CR091_RS23710 (WP_028411835.1, 238 aa)
- YbeY, 16S rRNA maturation RNase YbeY (COG0319): CR091_RS22240 (WP_028411646.1, 156 aa)
Not found in this genome: RsmC (COG2813), IMP4 (COG2136), Nop10 (COG2260), Tsr3 (COG2042), GAR1 (COG3277), RlmE (COG0293)
